# Phenylalanine, tyrosine and tryptophan biosynthesis - Neobacillus mesonae
KEGG pathway nmk00400
Organism: Neobacillus mesonae (Prokaryotes > Bacteria > Bacilli > Neobacillus)
The steps and any description are KEGG's general ones. This genome's genes are matched to them by orthology.
Class: Metabolism > Amino acid metabolism

## Shikimate pathway, phosphoenolpyruvate + erythrose-4P => chorismate (module M00022, complete in this genome)
1. Phosphoenolpyruvate + D-Erythrose 4-phosphate => 2-Dehydro-3-deoxy-D-arabino-heptonate 7-phosphate. Phosphoenolpyruvate + D-Erythrose 4-phosphate + H2O <=> 2-Dehydro-3-deoxy-D-arabino-heptonate 7-phosphate + Orthophosphate (R01826, EC 2.5.1.54). Catalysed by 3-deoxy-7-phosphoheptulonate synthase / chorismate mutase: CHR53_21475.
2. 2-Dehydro-3-deoxy-D-arabino-heptonate 7-phosphate => 3-Dehydroquinate. 2-Dehydro-3-deoxy-D-arabino-heptonate 7-phosphate <=> 3-Dehydroquinate + Orthophosphate (R03083, EC 4.2.3.4). Catalysed by 3-dehydroquinate synthase: CHR53_18835.
3. 3-Dehydroquinate <=> 3-Dehydroshikimate. 3-Dehydroquinate <=> 3-Dehydroshikimate + H2O (R03084, EC 4.2.1.10). Catalysed by 3-dehydroquinate dehydratase I: CHR53_06535.
4. 3-Dehydroshikimate <=> Shikimate. Shikimate + NADP+ <=> 3-Dehydroshikimate + NADPH + H+ (R02413, EC 1.1.1.25). Catalysed by shikimate dehydrogenase: aroE (CHR53_20225).
5. Shikimate => Shikimate 3-phosphate. ATP + Shikimate <=> ADP + Shikimate 3-phosphate (R02412, EC 2.7.1.71). Catalysed by shikimate kinase: CHR53_06530.
6. Shikimate 3-phosphate <=> 5-O-(1-Carboxyvinyl)-3-phosphoshikimate. Phosphoenolpyruvate + Shikimate 3-phosphate <=> Orthophosphate + 5-O-(1-Carboxyvinyl)-3-phosphoshikimate (R03460, EC 2.5.1.19). Catalysed by 3-phosphoshikimate 1-carboxyvinyltransferase: aroA (CHR53_18815).
7. 5-O-(1-Carboxyvinyl)-3-phosphoshikimate => Chorismate. 5-O-(1-Carboxyvinyl)-3-phosphoshikimate <=> Chorismate + Orthophosphate (R01714, EC 4.2.3.5). Catalysed by chorismate synthase: CHR53_18840.

## Tryptophan biosynthesis, chorismate => tryptophan (module M00023, complete in this genome)
1. Chorismate => Anthranilate. Chorismate + Ammonia <=> Anthranilate + Pyruvate + H2O (R00985, EC 4.1.3.27). Catalysed by anthranilate synthase component I: CHR53_18045; anthranilate synthase component II: CHR53_18040. Alternatively: Chorismate + L-Glutamine <=> Anthranilate + Pyruvate + L-Glutamate (R00986, EC 4.1.3.27). Catalysed by anthranilate synthase component I: CHR53_18045; anthranilate synthase component II: CHR53_18040.
2. Anthranilate <=> N-(5-Phospho-D-ribosyl)anthranilate. N-(5-Phospho-D-ribosyl)anthranilate + Diphosphate <=> Anthranilate + 5-Phospho-alpha-D-ribose 1-diphosphate (R01073, EC 2.4.2.18). Catalysed by anthranilate phosphoribosyltransferase: trpD (CHR53_18035).
3. N-(5-Phospho-D-ribosyl)anthranilate <=> 1-(2-Carboxyphenylamino)-1-deoxy-D-ribulose 5-phosphate (R03509, EC 5.3.1.24). Catalysed by phosphoribosylanthranilate isomerase: CHR53_18025.
4. 1-(2-Carboxyphenylamino)-1-deoxy-D-ribulose 5-phosphate <=> Indoleglycerol phosphate. 1-(2-Carboxyphenylamino)-1-deoxy-D-ribulose 5-phosphate <=> Indoleglycerol phosphate + CO2 + H2O (R03508, EC 4.1.1.48). Catalysed by indole-3-glycerol phosphate synthase: CHR53_18030.
5. Indoleglycerol phosphate <=> L-Tryptophan. L-Serine + Indoleglycerol phosphate <=> L-Tryptophan + D-Glyceraldehyde 3-phosphate + H2O (R02722, EC 4.2.1.20). Catalysed by tryptophan synthase alpha chain: CHR53_18015; tryptophan synthase beta chain: trpB (CHR53_18020).

## Phenylalanine biosynthesis, chorismate => phenylpyruvate => phenylalanine (module M00024, partly present)
1. Chorismate <=> Prephenate (R01715, EC 5.4.99.5). Catalysed by chorismate mutase: aroH (CHR53_18830); chorismate mutase: CHR53_20670; 3-deoxy-7-phosphoheptulonate synthase / chorismate mutase: CHR53_21475.
2. Prephenate => Phenylpyruvate. Prephenate <=> Phenylpyruvate + H2O + CO2 (R01373, EC 4.2.1.51, 4.2.1.91). Catalysed by cyclohexadienyl dehydratase: CHR53_25810; prephenate dehydratase: CHR53_20665.
3. Phenylpyruvate <=> L-Phenylalanine. L-Phenylalanine + 2-Oxoglutarate <=> Phenylpyruvate + L-Glutamate (R00694, EC 2.6.1.1, 2.6.1.9). Catalysed by aspartate aminotransferase: CHR53_18690; histidinol-phosphate aminotransferase: hisC (CHR53_13335), CHR53_13355, hisC (CHR53_10845), CHR53_18825.

## Tyrosine biosynthesis, chorismate => HPP => tyrosine (module M00025, partly present)
1. Chorismate <=> Prephenate. Reaction R01715 (aroH, CHR53_20670, CHR53_21475), as in step 1 of module M00024.
2. Prephenate <=> 3-(4-Hydroxyphenyl)pyruvate. Prephenate + NAD+ <=> 3-(4-Hydroxyphenyl)pyruvate + CO2 + NADH + H+ (R01728, EC 1.3.1.12). Catalysed by prephenate dehydrogenase: CHR53_18820.
3. 3-(4-Hydroxyphenyl)pyruvate <=> L-Tyrosine. L-Tyrosine + 2-Oxoglutarate <=> 3-(4-Hydroxyphenyl)pyruvate + L-Glutamate (R00734, EC 2.6.1.1, 2.6.1.9). Catalysed by aspartate aminotransferase: CHR53_18690; histidinol-phosphate aminotransferase: hisC, CHR53_13355, CHR53_18825.

## Further reactions
  L-Arogenate => L-Phenylalanine. L-Arogenate <=> L-Phenylalanine + H2O + CO2 (R00691, EC 4.2.1.51, 4.2.1.91). Catalysed by cyclohexadienyl dehydratase: CHR53_25810; prephenate dehydratase: CHR53_20665.
  Indoleglycerol phosphate <=> Indole. Indoleglycerol phosphate <=> Indole + D-Glyceraldehyde 3-phosphate (R02340, EC 4.2.1.20). Catalysed by tryptophan synthase alpha chain: CHR53_18015; tryptophan synthase beta chain: trpB.
  Indole => L-Tryptophan. L-Serine + Indole <=> L-Tryptophan + H2O (R00674, EC 4.2.1.20). Catalysed by tryptophan synthase alpha chain: CHR53_18015; tryptophan synthase beta chain: trpB.
  L-Phenylalanine <=> Phenylpyruvate. L-Phenylalanine + H2O + NAD+ <=> Phenylpyruvate + Ammonia + NADH + H+ (R00688, EC 1.4.1.20). Catalysed by phenylalanine dehydrogenase: CHR53_20485.
  3-(4-Hydroxyphenyl)pyruvate <=> L-Tyrosine. L-Tyrosine + H2O + NAD+ <=> 3-(4-Hydroxyphenyl)pyruvate + Ammonia + NADH + H+ (R09830, EC 1.4.1.20). Catalysed by phenylalanine dehydrogenase: CHR53_20485.

## Modules complete in this genome
  Shikimate pathway, phosphoenolpyruvate + erythrose-4P => chorismate (M00022)
  Tryptophan biosynthesis, chorismate => tryptophan (M00023)
